Organism: Secale cereale
Source: MapMan bin assignment (PLAZA 5.0)

Genes assigned to this bin (5):
GWHGASIY001246, GWHGASIY002716, GWHGASIY025202, GWHGASIY037237, GWHGASIY037241

MapMan bin: Protein translocation > chloroplast > outer envelope TOC translocation system > receptor GTPase (Toc90/120/132/159)
Identifier: 23.1.2.2
Parent bin: Protein translocation > chloroplast > outer envelope TOC translocation system
